Peptidoglycan recycling in Photobacterium lutimaris

Class: Cell wall biogenesis. Proteins placed by automatic annotation (unreviewed entries).

Member: N-acetylglucosamine kinase (EC 2.7.1.59). Genes: nagK (C9I99_10405, A0A2T3J0A5)
  N-acetyl-D-glucosamine + ATP = N-acetyl-D-glucosamine 6-phosphate + ADP + H(+) [RHEA:17417]
Member: anhydro-N-acetylmuramic acid kinase (EC 2.7.1.170). Genes: anmK (C9I99_13015, A0A2T3IYM6)
  1,6-anhydro-N-acetyl-beta-muramate + ATP + H2O = N-acetyl-D-muramate 6-phosphate + ADP + H(+) [RHEA:24952]
Member: N-acetylmuramic acid 6-phosphate etherase (EC 4.2.1.126). Genes: murQ (C9I99_12215, A0A2T3IY64)
  N-acetyl-D-muramate 6-phosphate + H2O = N-acetyl-D-glucosamine 6-phosphate + (R)-lactate [RHEA:26410]
Member: UDP-N-acetylmuramate L-alanyl-gamma-D-glutamyl-meso-2,6-diaminoheptanedioate ligase (EC 6.3.2.45). Genes: mpl (C9I99_22570, A0A2T3IR82)
  UDP-N-acetyl-alpha-D-muramate + L-alanyl-gamma-D-glutamyl-meso-2,6-diaminopimelate + ATP = UDP-N-acetyl-alpha-D-muramoyl-L-alanyl-gamma-D-glutamyl-meso-2,6-diaminopimelate + ADP + phosphate + H(+) [RHEA:29563]
Other members. Genes: nagZ (C9I99_03615, A0A2T3J4D1)
